One subsystem of EMBL GEMs Porticoccus hydrocarbonoclasticus MCTG13d, a genome-scale metabolic model of Porticoccus hydrocarbonoclasticus MCTG13d: 4 reactions and 3 genes.
The model file names no subsystems; reactions are grouped by the subsystem or pathway that their identifiers have in BiGG, VMH, KEGG or MetaCyc, so a group may be only a fragment of its pathway.

reaction | equation | compartment | EC | gene rule | PMID
Methylglyoxal synthase | Dihydroxyacetone phosphate => Methylglyoxal + Phosphate | cytosol | 4.2.3.3 | none (spontaneous) | -
L-Lactaldehyde:NADP+ 1-oxidoreductase | H+ + Methylglyoxal + NADPH => L-Lactaldehyde + NADP+ | cytosol | 1.2.1.49 | - | -
Lactoylglutathione lyase | Reduced glutathione + Methylglyoxal => (R)-S-Lactoylglutathione | cytosol | 4.4.1.5 | gloA | -
Hydroxyacylglutathione hydrolase | H2O + (R)-S-Lactoylglutathione => Reduced glutathione + H+ + D-Lactate | cytosol | 3.1.2.6 | gloB or U740_RS10365 | -

Genes: gloB, U740_RS10365, gloA

Subsystem: Methylglyoxal Metabolism